Protein biosynthesis > ribosome biogenesis > large ribosomal subunit (LSU) > LSU processome > pre-60S ribosomal subunit nuclear export > NOC export complexes > component NOC1/SWA2
Oryza sativa ssp. japonica, MapMan bin assignment (PLAZA 5.0)

Identifier: 17.1.2.2.2.1.1
Parent bin: Protein biosynthesis > ribosome biogenesis > large ribosomal subunit (LSU) > LSU processome > pre-60S ribosomal subunit nuclear export > NOC export complexes

Genes assigned to this bin (1):
- LOC4346414 (protein SLOW WALKER 2)
